One subsystem of EMBL GEMs Methylacidiphilum fumariolicum SolV, a genome-scale metabolic model of Methylacidiphilum fumariolicum SolV: 6 reactions and 2 genes.
The model file names no subsystems; reactions are grouped by the subsystem or pathway that their identifiers have in BiGG, VMH, KEGG or MetaCyc, so a group may be only a fragment of its pathway.

reaction | equation | compartment | EC | gene rule | PMID
Lysine oxygenase | L-Lysine + O2 → CO2 + H+ + H2O + 5-Aminopentanamide | cytosol | 1.13.12.2 | - | -
APENTAMAH | H2O + 5-Aminopentanamide → 5-Aminopentanoate + Ammonia | cytosol | 3.5.1.30 | - | -
5-aminopentanoate:2-oxoglutarate aminotransferase | 2-Oxoglutarate + 5-Aminopentanoate ⇌ L-Glutamate + 5-Oxopentanoate | cytosol | 2.6.1.48 | - | -
Glutarate-semialdehyde:NAD+ oxidoreductase | H2O + NAD+ + 5-Oxopentanoate → 2 H+ + NADH + Glutarate | cytosol | 1.2.1.20 | WP_009059409.1 | -
Glutaryl-CoA synthetase | ATP + CoA + Glutarate → ADP + Phosphate + Glutaryl-CoA | cytosol | 6.2.1.6 | WP_009058695.1 | -
Glutaryl-CoA dehydrogenase (citosol) | FAD + H+ + Glutaryl-CoA → Crotonoyl-CoA + CO2 + FADH2 | cytosol | 1.3.99.7 | - | -

Genes: WP_009058695.1, WP_009059409.1

Subsystem: Lysine metabolism